Organism: Litorilituus lipolyticus. Proteins placed by automatic annotation (unreviewed entries).

Sub-pathway: 5-aminolevulinate from L-glutamyl-tRNA(Glu)
Step 1 of 2: glutamyl-tRNA reductase (EC 1.2.1.70). Genes: hemA (EPA86_16450, A0A502KLS0)
  (S)-4-amino-5-oxopentanoate + tRNA(Glu) + NADP(+) = L-glutamyl-tRNA(Glu) + NADPH + H(+) [RHEA:12344]
Step 2 of 2: glutamate-1-semialdehyde 2,1-aminomutase (EC 5.4.3.8). Genes: hemL (EPA86_04580, A0A502L1N1)
  (S)-4-amino-5-oxopentanoate = 5-aminolevulinate [RHEA:14265]

Sub-pathway: coproporphyrinogen-III from 5-aminolevulinate
Step 1 of 4: porphobilinogen synthase (EC 4.2.1.24). Genes: hemB (EPA86_08945, A0A502KVC3)
  2 5-aminolevulinate = porphobilinogen + 2 H2O + H(+) [RHEA:24064]
Step 2 of 4: hydroxymethylbilane synthase (EC 2.5.1.61). Genes: hemC (EPA86_08870, A0A502KZQ1)
  4 porphobilinogen + H2O = hydroxymethylbilane + 4 NH4(+) [RHEA:13185]
Step 3 of 4: uroporphyrinogen-III synthase (EC 4.2.1.75). Genes: EPA86_08875 (A0A502KW20)
  hydroxymethylbilane = uroporphyrinogen III + H2O [RHEA:18965]
Step 4 of 4: uroporphyrinogen decarboxylase (EC 4.1.1.37). Genes: hemE (EPA86_10430, A0A502KU10)
  uroporphyrinogen III + 4 H(+) = coproporphyrinogen III + 4 CO2 [RHEA:19865]

Sub-pathway: protoporphyrinogen-IX from coproporphyrinogen-III (AdoMet route)
Step 1 of 1: coproporphyrinogen dehydrogenase (EC 1.3.98.3). Genes: hemN (EPA86_14900, A0A502KUU2)
  coproporphyrinogen III + 2 S-adenosyl-L-methionine = protoporphyrinogen IX + 2 5'-deoxyadenosine + 2 L-methionine + 2 CO2 [RHEA:15425]

Sub-pathway: protoporphyrinogen-IX from coproporphyrinogen-III (O2 route)
Step 1 of 1: coproporphyrinogen oxidase (EC 1.3.3.3). Genes: hemF (EPA86_13525, A0A502KSB9)
  coproporphyrinogen III + O2 + 2 H(+) = protoporphyrinogen IX + 2 CO2 + 2 H2O [RHEA:18257]

Sub-pathway: protoporphyrin-IX from protoporphyrinogen-IX
Step 1 of 1. Genes: hemJ (EPA86_04570, A0A502L299)
  protoporphyrinogen IX + 3 A = protoporphyrin IX + 3 AH2 [RHEA:62000]

Pathway: protoporphyrin-IX biosynthesis (porphyrin-containing compound metabolism) in Litorilituus lipolyticus.
